A KEGG organism pathway
Organism: Campylobacter sp. RM16704 (Prokaryotes > Bacteria > Campylobacterota > Campylobacter)
Projected from a reference pathway through KEGG orthologs, so not all of it need apply to this organism.

Interactions and regulation (reference wiring, genes placed by orthology)
  Key: -> activation, -| inhibition, => induced expression, =| repressed expression, --- binding, -+- dissociation, ..> indirect effect, -/- lost interaction, ... state change.
  CAQ16704_0128 [ciaR] => CAQ16704_0128 [ciaR]
  the complex of cheA + CAQ16704_1501 [mcp] group (CAQ16704_1501 [mcp], CAQ16704_1552 [mcp], CAQ16704_0087 [mcp], CAQ16704_0141 [mcp], CAQ16704_1120 [mcp], CAQ16704_0425 [mcp], CAQ16704_1226 [mcp], CAQ16704_1336 [mcp]) + cheW -> cheY; cheB'; cheV (phosphorylation)
  cheB' -| CAQ16704_1501 [mcp] group (demethylation)
  cheR -> CAQ16704_1501 [mcp] group (methylation)

Genes
  pstS (CAQ16704_0739): phosphate ABC transporter, periplasmic phosphate-binding protein [K02040]
  htrA (CAQ16704_0761): periplasmic heat shock serine protease HtrA, Do family [K04771; EC 3.4.21.107]
  flaA (CAQ16704_0161): flagellin [K02406]
  flaB (CAQ16704_0162): flagellin [K02406]
  flaC (CAQ16704_0600): flagellin [K02406]
  fliA (CAQ16704_0240): RNA polymerase sigma factor for flagellar operon, sigmaF [K02405]
  motA (CAQ16704_1345): flagellar motor protein [K02556]
  dnaA (CAQ16704_0001): chromosomal replication initiator protein [K02313]
  CAQ16704_0128: two-component system response regulator [K14983]
  dcuB (CAQ16704_0594): anaerobic C4-dicarboxylate transporter [K07792]
  csrA (CAQ16704_1045): carbon storage regulator [K03563]
  CAQ16704_0442: hypothetical protein, possible nucleotidyltransferase [K00990; EC 2.7.7.59]
  glnA (CAQ16704_0999): glutamine synthetase [K01915; EC 6.3.1.2]
  CAQ16704_1191: C4-dicarboxylate transporter [K11103]
  rpoN (CAQ16704_0790): RNA polymerase sigma54 factor [K03092]
  hydC (CAQ16704_0831): [NiFe] hydrogenase, cytochrome b subunit [K03620]
  cheR (CAQ16704_1172): MCP protein methyltransferase [K00575; EC 2.1.1.80]
  CAQ16704_1501: MCP-domain signal transduction protein [K03406]
  CAQ16704_1552: Cache1 sensor-containing MCP-domain signal transduction protein [K03406]
  CAQ16704_0087: MCP-domain signal transduction protein [K03406]
  CAQ16704_0141: MCP-domain signal transduction protein [K03406]
  CAQ16704_1120: Cache1 sensor-containing MCP-domain signal transduction protein [K03406]
  CAQ16704_0425: Cache1 sensor-containing MCP-domain signal transduction protein [K03406]
  CAQ16704_1226: PAS sensor-containing MCP-domain signal transduction protein [K03406]
  CAQ16704_1336: Cache1 sensor-containing MCP-domain signal transduction protein [K03406]
  cheW (CAQ16704_1374): purine-binding chemotaxis protein CheW [K03408]
  cheA (CAQ16704_1375): chemotaxis sensory histidine kinase [K03407; EC 2.7.13.3]
  cheY (CAQ16704_1270): chemotaxis regulatory protein [K03413]
  cheB' (CAQ16704_1173): MCP protein-glutamate methylesterase [K03412; EC 3.1.1.61, 3.5.1.44]
  cheV (CAQ16704_1376): chemotaxis signal transduction protein CheV [K03415]
  petA (CAQ16704_1090): ubiquinol cytochrome c oxidoreductase, 2Fe-2S subunit [K00411; EC 7.1.1.8]
  petB (CAQ16704_1089): ubiquinol cytochrome c oxidoreductase, cytochrome b subunit [K00412]
  petC (CAQ16704_1088): ubiquinol cytochrome c oxidoreductase, cytochrome c subunit [K00413]
  cyf (CAQ16704_0495): cytochrome c553 [K08738]
  ccoN (CAQ16704_0386): cytochrome c oxidase, cbb3-type, subunit I [K00404; EC 7.1.1.9]
  ccoO (CAQ16704_0387): cytochrome c oxidase, cbb3-type, subunit II [K00405]
  ccoQ (CAQ16704_0388): cytochrome c oxidase, cbb3-type, subunit IV [K00407]
  ccoP (CAQ16704_0389): cytochrome c oxidase, cbb3-type, subunit III [K00406]
  CAQ16704_0975: efflux system, outer membrane component [K12340]
  CAQ16704_1119: low molecular weight protein-tyrosine-phosphatase [K25307; EC 3.1.3.48]

Name of this pathway: Two-component system - Campylobacter sp. RM16704
KEGG pathway camr02020
Class: Environmental Information Processing > Signal transduction

Two-component signal transduction systems enable bacteria to sense, respond, and adapt to changes in their environment or in their intracellular state. Each two-component system consists of a sensor protein-histidine kinase (HK) and a response regulator (RR). In the prototypical two-component pathway, the sensor HK phosphorylates its own conserved His residue in response to a signal(s) in the environment. Subsequently, the phosphoryl group of HK is transferred onto a specific Asp residue on the RR. The activated RR can then effect changes in cellular physiology, often by regulating gene expression. Two-component pathways thus often enable cells to sense and respond to stimuli by inducing changes in transcription.
